Pathway: Caprolactam degradation - Leifsonia sp. PS1209
KEGG pathway leif00930
Organism: Leifsonia sp. PS1209 (Prokaryotes > Bacteria > Actinomycetota > Leifsonia)
Projected from a reference pathway through KEGG orthologs, so not all of it need apply to this organism.
Only part of this genome's gene assignments is listed here.
Class: Metabolism > Xenobiotics biodegradation and metabolism

## Reactions
  6-Hydroxyhexanoic acid => Adipate semialdehyde. 6-Hydroxyhexanoic acid + NADP+ <=> Adipate semialdehyde + NADPH + H+ (R05231, EC 1.1.1.2). Catalysed by alcohol dehydrogenase (NADP+): HF024_18650.
